Pathway: Lipopolysaccharide biosynthesis - Arthrobacter oryzae
KEGG pathway aod00540
Organism: Arthrobacter oryzae (Prokaryotes > Bacteria > Actinomycetota > Arthrobacter)
Projected from a reference pathway through KEGG orthologs, so not all of it need apply to this organism.
Class: Metabolism > Glycan biosynthesis and metabolism

Reactions
- Sedoheptulose 7-phosphate <=> D-glycero-beta-D-manno-Heptose 7-phosphate (R05645, EC 5.3.1.28). Catalysed by D-sedoheptulose 7-phosphate isomerase: Q8Z05_09855.
- D-glycero-beta-D-manno-Heptose 7-phosphate => D-glycero-beta-D-manno-Heptose 1,7-bisphosphate. ATP + D-glycero-beta-D-manno-Heptose 7-phosphate <=> ADP + D-glycero-beta-D-manno-Heptose 1,7-bisphosphate (R05646, EC 2.7.1.167). Catalysed by D-beta-D-heptose 7-phosphate kinase / D-beta-D-heptose 1-phosphate adenosyltransferase: Q8Z05_09860, rfaE2 (Q8Z05_09880).
- D-glycero-beta-D-manno-Heptose 1,7-bisphosphate => D-glycero-beta-D-manno-Heptose 1-phosphate. D-glycero-beta-D-manno-Heptose 1,7-bisphosphate + H2O <=> D-glycero-beta-D-manno-Heptose 1-phosphate + Orthophosphate (R05647, EC 3.1.3.82). Catalysed by D-glycero-D-manno-heptose 1,7-bisphosphate phosphatase: Q8Z05_09835.
- D-glycero-beta-D-manno-Heptose 1-phosphate => ADP-D-glycero-beta-D-manno-heptose. ATP + D-glycero-beta-D-manno-Heptose 1-phosphate <=> Diphosphate + ADP-D-glycero-beta-D-manno-heptose (R05644, EC 2.7.7.70). Catalysed by D-beta-D-heptose 7-phosphate kinase / D-beta-D-heptose 1-phosphate adenosyltransferase: Q8Z05_09860, rfaE2.
- Sedoheptulose 7-phosphate <=> D-glycero-alpha-D-manno-Heptose 7-phosphate (R09769, EC 5.3.1.28). Catalysed by D-sedoheptulose 7-phosphate isomerase: Q8Z05_09855.
- D-glycero-alpha-D-manno-Heptose 1,7-bisphosphate => D-glycero-alpha-D-manno-Heptose 1-phosphate. D-glycero-alpha-D-manno-Heptose 1,7-bisphosphate + H2O <=> D-glycero-alpha-D-manno-Heptose 1-phosphate + Orthophosphate (R09771, EC 3.1.3.83). Catalysed by D-glycero-D-manno-heptose 1,7-bisphosphate phosphatase: Q8Z05_09835.
